# Methane metabolism - Lactococcus petauri
KEGG pathway lpet00680
Organism: Lactococcus petauri (Prokaryotes > Bacteria > Bacilli > Lactococcus)
Genes are placed on KEGG's reference pathway by orthology. The organism may not use every step.
Only part of this genome's gene assignments is listed here.
Class: Metabolism > Energy metabolism

[Formaldehyde assimilation, ribulose monophosphate pathway (module M00345, partly present)]
Step 1: D-Ribulose 5-phosphate + Formaldehyde => D-arabino-Hex-3-ulose 6-phosphate. Reaction R05338.
Step 2: D-arabino-Hex-3-ulose 6-phosphate => D-Fructose 6-phosphate. Reaction R05339.
Step 3: D-Fructose 6-phosphate => D-Fructose 1,6-bisphosphate. ATP + D-Fructose 6-phosphate <=> ADP + D-Fructose 1,6-bisphosphate (R00756, EC 2.7.1.11). Catalysed by 6-phosphofructokinase 1: pfkA (lgb_00653).
Step 4: D-Fructose 1,6-bisphosphate <=> D-Glyceraldehyde 3-phosphate. D-Fructose 1,6-bisphosphate <=> Glycerone phosphate + D-Glyceraldehyde 3-phosphate (R01068, EC 4.1.2.13). Catalysed by fructose-bisphosphate aldolase, class II: fba_2 (lgb_01722).

[Further reactions]
Glycine => L-Serine. 5,10-Methylenetetrahydrofolate + Glycine + H2O <=> Tetrahydrofolate + L-Serine (R00945, EC 2.1.2.1). Catalysed by glycine hydroxymethyltransferase: glyA (lgb_01533).
2-Phospho-D-glycerate <=> Phosphoenolpyruvate. 2-Phospho-D-glycerate <=> Phosphoenolpyruvate + H2O (R00658, EC 4.2.1.11). Catalysed by enolase 1/2/3: eno (lgb_01499).
Acetate <=> Acetyl phosphate. ATP + Acetate <=> ADP + Acetyl phosphate (R00315, EC 2.7.2.1). Catalysed by acetate kinase: ackA_1 (lgb_01793), ackA_2 (lgb_01794).
Acetyl phosphate <=> Acetyl-CoA. Acetyl-CoA + Orthophosphate <=> CoA + Acetyl phosphate (R00230, EC 2.3.1.8). Catalysed by phosphate acetyltransferase: pta (lgb_01327).
D-Fructose 1,6-bisphosphate => D-Fructose 6-phosphate. D-Fructose 1,6-bisphosphate + H2O <=> D-Fructose 6-phosphate + Orthophosphate (R00762, EC 3.1.3.11). Catalysed by fructose-1,6-bisphosphatase III: fbp (lgb_01458).
L-Serine => 5,10-Methylenetetrahydromethanopterin. L-Serine + 5,6,7,8-Tetrahydromethanopterin <=> 5,10-Methylenetetrahydromethanopterin + Glycine + H2O (R09099, EC 2.1.2.1). Catalysed by glycine hydroxymethyltransferase: glyA.
2-Phospho-D-glycerate <=> 3-Phospho-D-glycerate (R01518, EC 5.4.2.11). Catalysed by 2,3-bisphosphoglycerate-dependent phosphoglycerate mutase: gpmA_1 (lgb_00214).
